RNA processing > RNA modification > mRNA polyadenylation > Cleavage and Polyadenylation Specificity Factor (CPSF) complex > component Fip1
Physcomitrium patens, MapMan bin assignment (MapMan store resource 542)

Identifier: 16.2.2.2.6
Parent bin: RNA processing > RNA modification > mRNA polyadenylation > Cleavage and Polyadenylation Specificity Factor (CPSF) complex

Genes assigned to this bin (2):
- pp3c11_22610v3.1
- pp3c7_2840v3.1
